Pathway: Tryptophan metabolism - Hyphomicrobium denitrificans ATCC 51888
KEGG pathway hdn00380
Organism: Hyphomicrobium denitrificans ATCC 51888 (Prokaryotes > Bacteria > Alphaproteobacteria > Hyphomicrobium)
Genes are placed on KEGG's reference pathway by orthology. The organism may not use every step.
Class: Metabolism > Amino acid metabolism

[Reactions]
3-Hydroxyanthranilate => Cinnavalininate. 2 3-Hydroxyanthranilate + 4 Oxygen <=> Cinnavalininate + 2 Superoxide + 2 Hydrogen peroxide + 2 H+ (R02670, EC 1.11.1.6). Catalysed by catalase: Hden_0525, Hden_2518, Hden_2617.
2-Oxoadipate => Glutaryl-CoA. 2-Oxoadipate + CoA + NAD+ <=> Glutaryl-CoA + CO2 + NADH + H+ (R01933, EC 1.2.1.-). Catalysed by dihydrolipoyl dehydrogenase: Hden_0791, Hden_0896, Hden_1300, Hden_3225; 2-oxoglutarate dehydrogenase E2 component (dihydrolipoamide succinyltransferase): Hden_3226.
Crotonoyl-CoA => (S)-3-Hydroxybutanoyl-CoA. (S)-3-Hydroxybutanoyl-CoA <=> Crotonoyl-CoA + H2O (R03026, EC 4.2.1.17). Catalysed by 3-hydroxyacyl-CoA dehydrogenase / enoyl-CoA hydratase / 3-hydroxybutyryl-CoA epimerase: Hden_1403.
(S)-3-Hydroxybutanoyl-CoA => Acetoacetyl-CoA. (S)-3-Hydroxybutanoyl-CoA + NAD+ <=> Acetoacetyl-CoA + NADH + H+ (R01975, EC 1.1.1.35). Catalysed by 3-hydroxyacyl-CoA dehydrogenase / enoyl-CoA hydratase / 3-hydroxybutyryl-CoA epimerase: Hden_1403.
Acetoacetyl-CoA => Acetyl-CoA. 2 Acetyl-CoA <=> CoA + Acetoacetyl-CoA (R00238, EC 2.3.1.9). Catalysed by acetyl-CoA C-acetyltransferase: Hden_1404, Hden_2771.
